Organism: Chryseobacterium indologenes AA5, genome GCF_002025665.1 (Bacteroidota); 11 of 12 orthologous groups of one pathway present.

- ArgA, N-acetylglutamate synthase (COG1246; EC 2.3.1.1): BUE84_RS08600 (WP_079241276.1, 320 aa), BUE84_RS10330 (WP_079241555.1, 162 aa), BUE84_RS22810 (WP_079243623.1, 161 aa)
- ArgB, N-acetylglutamate kinase (COG0548; EC 2.7.2.8): BUE84_RS08290 (WP_079243890.1, 264 aa)
- ArgC, N-acetyl-gamma-glutamylphosphate reductase (COG0002; EC 1.2.1.38): BUE84_RS08275 (WP_079241220.1, 322 aa)
- ArgD, Acetylornithine aminotransferase (COG0160; EC 2.6.1.11): BUE84_RS10295 (WP_079241551.1, 441 aa)
- ArgD, Acetylornithine aminotransferase (COG4992; EC 2.6.1.11;EC 2.6.1.17): BUE84_RS08280 (WP_079241221.1, 379 aa), BUE84_RS18655 (WP_079243979.1, 391 aa), BUE84_RS20930 (WP_079243352.1, 415 aa)
- ArgE, Acetylornithine deacetylase (COG0624; EC 3.5.1.16): BUE84_RS03990 (WP_079240587.1, 510 aa), BUE84_RS08295 (WP_079241223.1, 360 aa), BUE84_RS12180 (WP_079241859.1, 459 aa)
- CarA, Carbamoylphosphate synthase small subunit (COG0505; EC 6.3.5.5): BUE84_RS08315 (WP_079241226.1, 357 aa)
- CarB, Carbamoylphosphate synthase large subunit (COG0458; EC 6.3.5.5): BUE84_RS08320 (WP_079241227.1, 1060 aa)
- ArgF, Ornithine carbamoyltransferase (COG0078; EC 2.1.3.3): BUE84_RS08285 (WP_079241222.1, 318 aa)
- ArgG, Argininosuccinate synthase (COG0137; EC 6.3.4.5): BUE84_RS08270 (WP_079241219.1, 398 aa)
- ArgH, Argininosuccinate lyase (COG0165; EC 4.3.2.1): BUE84_RS08300 (WP_079241224.1, 434 aa)
Not found in this genome: ArgJ (COG1364)

Pathway or system: Arginine biosynthesis.
